AGORA2 Paeniclostridium sordellii W2975: Propanoate metabolism
Organism: Paeniclostridium sordellii W2975
9 reactions and 6 genes.
Reactions are grouped by the subsystem they have in other AGORA2 strains.

1. Methylmalonyl-CoA mutase, EC 5.4.99.2
   Succinyl-CoA ⇌ (R)-methylmalonyl-CoA(5-)  (cytoplasm)
   Genes: Paeniclostridium_sordellii_W2975__.RAST.CDS.819

2. methylmalonyl-CoA epimerase, EC 5.1.99.1
   (R)-methylmalonyl-CoA(5-) ⇌ (S)-methylmalonyl-CoA(5-)  (cytoplasm)
   Genes: Paeniclostridium_sordellii_W2975__.RAST.CDS.816

3. 2-Oxobutanoate formate lyase, EC 2.3.1.54
   2-Oxobutanoate + CoA → Formate + Propanoyl-CoA  (cytoplasm)
   Genes: Paeniclostridium_sordellii_W2975__.RAST.CDS.2965 or Paeniclostridium_sordellii_W2975__.RAST.CDS.2422 or Paeniclostridium_sordellii_W2975__.RAST.CDS.903

4. 2-Methylcitrate Synthase, EC 2.3.3.5
   H2O + Oxaloacetate + Propanoyl-CoA → 2-methylcitrate(3-) + CoA + H+  (cytoplasm)

5. 2-methylcitrate dehydratase, EC 4.2.1.79
   2-methylcitrate(3-) → (Z)-but-2-ene-1,2,3-tricarboxylate + H2O  (cytoplasm)

6. 2-Methylisocitrate Dehydratase, EC 4.2.1.99
   (Z)-but-2-ene-1,2,3-tricarboxylate + H2O ⇌ (2S,3R)-3-hydroxybutane-1,2,3-tricarboxylate  (cytoplasm)

7. methylisocitrate lyase, EC 4.1.3.30
   (2S,3R)-3-hydroxybutane-1,2,3-tricarboxylate ⇌ Pyruvate + Succinate  (cytoplasm)

8. Phosphate acetyltransferase, EC 2.3.1.8
   phosphate + Propanoyl-CoA → CoA + Propanoyl phosphate  (cytoplasm)

9. Propionate kinase, EC 2.7.2.1
   ADP + Propanoyl phosphate ⇌ ATP + Propionate  (cytoplasm)
   Genes: Paeniclostridium_sordellii_W2975__.RAST.CDS.1967

Genes: Paeniclostridium_sordellii_W2975__.RAST.CDS.816, Paeniclostridium_sordellii_W2975__.RAST.CDS.819, Paeniclostridium_sordellii_W2975__.RAST.CDS.2965, Paeniclostridium_sordellii_W2975__.RAST.CDS.2422, Paeniclostridium_sordellii_W2975__.RAST.CDS.903, Paeniclostridium_sordellii_W2975__.RAST.CDS.1967